# Csa15g019690 targets

Organism: Camelina sativa
Source: PlantRegMap
Method: promoter motif matches that lie in conserved elements or pass the FunTFBS conservation filter

Targets with a functional binding site (FunTFBS) (1064):
Csa20g008190, Csa19g007290, Csa19g040950, Csa15g015230, Csa16g049320, Csa07g003870, Csa18g038290, Csa06g030220, Csa02g074140, Csa14g036790, Csa06g034380, Csa20g055930, Csa20g011510, Csa01g044850, Csa12g079400, Csa11g023520, Csa19g015570, Csa01g033280, Csa20g011880, Csa14g011630, Csa15g001740, Csa06g007470, Csa07g058420, Csa11g012210, Csa12g003120,
Csa17g090260, Csa05g014850, Csa20g005840, Csa12g046780, Csa16g003990, Csa11g085280, Csa10g007130, Csa17g023410, Csa18g039440, Csa08g063560, Csa20g006920, Csa18g038200, Csa03g001310, Csa17g016330, Csa14g020510, Csa15g010100, Csa13g009240, Csa12g025700, Csa11g101770, Csa13g021060, Csa19g035470, Csa19g036820, Csa15g001750, Csa06g052120, Csa19g016710,
Csa08g061710, Csa05g083390, Csa14g035150, Csa12g049690, Csa10g033060, Csa08g057260, Csa03g020940, Csa13g002720, Csa03g023300, Csa18g027120, Csa10g036220, Csa10g012940, Csa16g005640, Csa18g029580, Csa01g002680, Csa01g008760, Csa20g038000, Csa10g003450, Csa19g036400, Csa09g007170, Csa11g102390, Csa03g030810, Csa02g022850, Csa06g028350, Csa18g031570,
Csa08g002470, Csa19g049260, Csa20g019250, Csa06g025820, Csa12g017910, Csa00848s030, Csa05g092300, Csa17g043600, Csa14g036780, Csa06g026680, Csa04g028640, Csa16g037970, Csa06g038310, Csa18g031630, Csa15g011130, Csa20g016010, Csa17g064780, Csa18g003380, Csa08g048980, Csa16g035760, Csa12g022090, Csa17g010290, Csa13g052820, Csa18g030420, Csa16g044770,
Csa18g024480, Csa09g069760, Csa09g009790, Csa18g038920, Csa02g062390, Csa05g012320, Csa14g015030, Csa08g015330, Csa06g028400, Csa20g035860, Csa13g010490, Csa15g006010, Csa19g046610, Csa05g041400, Csa19g024490, Csa10g002790, Csa05g020930, Csa17g055780, Csa11g103700, Csa12g079410, Csa07g038580, Csa13g011210, Csa13g002730, Csa14g005020, Csa06g027250,
Csa11g070230, Csa15g060810, Csa13g026270, Csa16g031540, Csa04g055190, Csa16g001590, Csa13g022000, Csa02g041710, Csa10g042720, Csa03g028450, Csa09g095320, Csa07g065870, Csa18g036970, Csa16g051690, Csa19g004650, Csa04g043100, Csa09g069130, Csa08g028290, Csa15g010720, Csa06g035440, Csa20g018720, Csa11g030690, Csa19g016640, Csa10g049180, Csa04g051190,
Csa10g011680, Csa14g027510, Csa16g030330, Csa16g004410, Csa12g046790, Csa11g066410, Csa17g006870, Csa02g065760, Csa09g091740, Csa10g030040, Csa10g013070, Csa14g032280, Csa08g005220, Csa15g006220, Csa11g073750, Csa18g028820, Csa18g008940, Csa01g008980, Csa06g037670, Csa00441s170, Csa14g008270, Csa20g056090, Csa19g011020, Csa01g016420, Csa16g042280,
Csa15g015200, Csa20g002070, Csa11g078480, Csa20g024010, Csa17g067000, Csa07g054160, Csa15g015720, Csa12g008050, Csa11g093850, Csa02g075410, Csa14g042450, Csa09g039780, Csa11g074710, Csa09g045230, Csa06g053910, Csa13g021380, Csa20g071400, Csa14g020820, Csa04g055180, Csa01g025600, Csa02g073480, Csa13g011880, Csa14g015680, Csa12g026090, Csa18g030930,
Csa15g006020, Csa07g046640, Csa13g025750, Csa08g054470, Csa20g008330, Csa08g060060, Csa15g014190, Csa11g012200, Csa08g054540, Csa06g040000, Csa04g062030, Csa09g052990, Csa04g055550, Csa17g009220, Csa08g028280, Csa17g034610, Csa14g011460, Csa03g040480, Csa05g011840, Csa15g009450, Csa11g102310, Csa19g026890, Csa13g017260, Csa03g060850, Csa08g009060,
Csa20g011890, SOX, Csa16g028980, Csa12g082090, Csa17g025760, Csa12g003760, Csa14g002900, Csa14g001950, Csa10g048940, Csa05g002130, Csa14g020400, Csa14g014510, Csa13g047060, Csa19g031360, Csa13g001280, Csa01g005380, Csa11g003880, Csa18g034310, Csa01g016300, Csa04g042980, Csa07g052340, Csa17g034140, Csa01g006910, Csa04g011000, Csa09g095970,
Csa06g053920, Csa17g008120, Csa05g092750, Csa03g050840, Csa15g008140, Csa17g022310, Csa12g083780, Csa06g006300, Csa17g095820, Csa16g029030, Csa01g012510, Csa13g024990, Csa03g021700, Csa19g005850, Csa02g057820, Csa08g001070, Csa11g018390, Csa18g034490, Csa03g053790, Csa07g053100, Csa16g048190, Csa16g030440, Csa07g001810, Csa05g021380, Csa08g055100,
Csa02g044560, Csa08g009050, Csa03g009990, Csa07g060150, Csa11g088570, Csa03g015020, Csa20g005630, Csa17g097110, Csa07g052540, Csa04g047110, Csa14g001230, Csa07g050210, Csa03g024370, Csa04g036250, Csa15g010980, Csa18g036090, Csa01g038430, Csa04g002950, Csa19g016040, Csa04g008120, Csa15g019740, Csa11g006980, Csa01g036360, Csa03g009640, Csa16g041670,
Csa18g016050, Csa09g075240, Csa04g008430, Csa16g055170, Csa19g002560, Csa11g099920, Csa16g016700, Csa16g046100, Csa04g038780, Csa07g011720, Csa08g057810, Csa01g002130, Csa14g020180, Csa06g026500, Csa20g070080, Csa13g002090, Csa09g086770, Csa01g010370, Csa06g002940, Csa03g019460, Csa13g020330, Csa07g003970, Csa11g100380, Csa02g062860, Csa03g058460,
Csa11g068480, Csa01g022970, Csa01g012520, Csa01g010510, Csa04g062360, Csa16g050720, Csa14g006160, Csa09g079940, Csa04g066550, Csa04g011880, Csa02g073080, Csa01g007080, Csa16g037770, Csa13g037860, Csa09g085670, Csa02g072410, Csa14g049260, Csa06g033030, Csa18g042000, Csa13g010150, Csa08g058320, Csa09g092040, Csa08g053100, Csa11g104420, Csa07g049810,
Csa04g052500, Csa19g021660, Csa17g095830, Csa17g069390, Csa16g018930, Csa04g015380, Csa11g011510, Csa03g062530, Csa19g054190, Csa10g032590, Csa11g015950, Csa18g040240, Csa16g040410, Csa10g040080, Csa18g020350, Csa11g006990, Csa05g009330, Csa04g036820, Csa19g036530, Csa15g012620, Csa14g001170, Csa10g017230, Csa09g011280, Csa12g029400, Csa03g001300,
Csa16g039230, Csa07g028050, Csa19g036420, Csa09g061080, Csa15g002250, Csa06g053590, Csa19g054290, Csa10g049700, Csa06g048310, Csa06g033210, Csa14g027440, Csa16g004020, Csa03g017790, Csa11g001590, Csa20g032930, Csa04g009400, Csa17g026360, Csa19g013940, Csa13g057410, Csa14g030860, Csa04g030920, Csa02g071900, Csa15g076840, Csa16g037960, Csa09g070140,
Csa17g006860, Csa03g020460, Csa02g072070, Csa15g002200, Csa07g036720, Csa03g053800, Csa11g018090, Csa13g057400, Csa09g068640, Csa16g056010, Csa20g012560, Csa05g088820, Csa17g008180, Csa11g103770, Csa11g091160, Csa06g050540, Csa17g025310, Csa14g022220, Csa09g072900, Csa01g011590, Csa10g011350, Csa09g086560, Csa02g075130, Csa15g002450, Csa14g017970,
Csa08g047250, Csa05g016540, Csa07g060110, Csa19g020610, Csa08g050540, Csa01g030850, Csa14g025650, Csa07g013610, Csa19g012190, Csa11g020350, Csa18g012540, SWI1, Csa09g039360, Csa18g030740, Csa13g028690, Csa17g083180, Csa11g103320, Csa13g001810, Csa08g042830, Csa19g036670, Csa04g045140, Csa05g038150, Csa02g026880, Csa03g011940, Csa06g041270,
Csa06g031060, Csa15g002030, Csa07g014730, Csa10g015340, Csa07g038510, Csa16g026930, Csa03g019350, Csa13g007950, Csa13g019690, Csa03g036250, Csa13g025150, Csa16g016720, Csa06g019470, Csa14g067760, Csa09g009800, Csa17g047240, Csa20g023280, Csa01g031450, Csa04g063330, Csa07g051470, Csa11g041260, Csa05g014070, Csa09g062320, Csa05g044650, Csa20g025100,
Csa14g021380, Csa13g013980, Csa11g104630, Csa13g053910, Csa11g104050, Csa20g073480, Csa11g034310, Csa08g017590, BTF3, Csa17g008170, Csa06g027160, Csa05g092050, Csa12g022640, Csa01g039610, Csa02g059020, Csa16g057070, Csa10g026720, Csa01g044180, Csa11g094810, Csa09g058070, Csa09g079930, Csa20g025730, Csa13g013470, Csa04g011450, Csa19g029320,
Csa03g021480, Csa01g024380, Csa03g005640, Csa13g016230, Csa07g011510, Csa13g011810, Csa16g034610, Csa17g025920, Csa12g013510, Csa14g020730, Csa09g053600, Csa17g010280, Csa18g009780, Csa17g024850, Csa06g046990, Csa01g010360, Csa07g046800, Csa01g010860, Csa11g101390, Csa16g043980, Csa01g032410, Csa14g059910, Csa14g022000, Csa17g025570, Csa17g078700,
Csa04g043720, Csa08g050410, Csa19g011330, Csa03g028890, Csa07g047810, Csa20g005250, Csa03g027560, Csa15g032030, Csa14g034520, Csa02g061760, Csa08g063520, Csa17g005330, Csa01g010990, Csa02g042810, Csa20g026870, Csa20g011540, Csa06g037680, Csa01g021730, Csa11g024250, Csa10g016620, Csa02g011170, Csa11g082630, Csa03g037490, Csa19g014350, Csa17g035580,
Csa19g012200, Csa00518s080, Csa14g064780, Csa03g006190, Csa20g028630, Csa08g055090, Csa11g057210, Csa11g089450, Csa03g021850, Csa09g085660, Csa02g032380, Csa19g016880, Csa03g009650, Csa11g053730, Csa16g015710, Csa04g062160, Csa04g062350, Csa02g043080, Csa13g054030, Csa16g001040, Csa04g041870, Csa12g015950, Csa09g078520, Csa07g062710, Csa01g009520,
Csa14g043390, Csa05g035030, Csa13g002700, Csa03g004350, Csa03g046550, Csa09g087350, Csa18g031310, Csa03g029070, Csa07g059250, Csa16g057180, Csa13g007890, Csa14g032470, Csa06g002230, Csa01g004870, Csa11g053370, Csa17g080580, Csa17g094500, Csa20g031810, Csa02g075870, Csa19g048120, Csa07g057260, Csa03g011670, Csa09g097660, Csa03g029230, Csa17g030670,
Csa19g013520, Csa14g066070, Csa02g073070, Csa06g026370, Csa07g047650, Csa08g016040, Csa07g038840, Csa13g010480, Csa06g041280, Csa19g008010, Csa02g006130, Csa01g010520, Csa07g049800, Csa18g021940, Csa11g011590, Csa11g104030, Csa11g101250, Csa15g023890, Csa03g029080, Csa13g050700, Csa11g038540, Csa18g039910, Csa11g090720, Csa19g057880, Csa04g035830,
Csa17g025560, Csa03g024250, Csa01g032400, Csa04g046770, Csa14g041760, Csa02g067910, Csa05g015130, Csa20g024790, Csa09g097430, Csa13g013460, Csa03g058410, Csa02g059550, Csa10g012930, Csa10g033050, Csa08g005810, Csa11g016640, Csa06g050660, Csa08g058090, Csa20g005620, Csa17g025930, Csa08g055900, Csa15g050300, Csa16g035430, Csa06g002920, Csa11g010740,
SHW1, Csa12g053780, Csa02g075480, Csa14g017950, Csa08g058600, Csa17g025300, Csa06g015230, Csa12g061720, Csa04g049750, Csa08g010990, Csa17g008110, Csa15g009050, Csa06g053420, Csa15g045780, Csa11g070530, Csa13g053940, Csa05g085820, Csa04g054760, Csa12g063260, Csa04g044600, Csa19g021970, Csa06g007370, Csa13g019030, Csa16g012470, Csa17g042180,
Csa17g024480, Csa05g009320, Csa08g056480, Csa07g005090, Csa19g054180, Csa12g079870, Csa15g015190, Csa11g030350, Csa07g033920, Csa13g002690, Csa18g040300, Csa14g018910, Csa20g071320, Csa04g036870, Csa00639s070, Csa06g024230, Csa11g081460, Csa01g017700, Csa14g069220, Csa11g003780, Csa02g057890, Csa17g090400, Csa18g018810, Csa11g099490, Csa07g065860,
Csa10g051650, Csa14g060230, Csa04g011440, Csa19g008540, Csa10g007440, Csa08g053810, Csa00555s160, Csa14g025320, Csa06g033020, Csa04g039440, Csa19g014340, Csa12g008580, Csa20g025720, Csa13g053040, Csa06g044820, Csa17g003760, Csa11g033410, Csa14g002780, Csa20g002880, Csa19g020420, Csa01g013920, Csa13g013970, Csa01g013790, Csa05g034500, Csa01g032260,
Csa17g020370, Csa06g019120, Csa16g055460, Csa17g021430, Csa07g052290, Csa07g035800, Csa07g032480, Csa02g075850, Csa11g009440, Csa03g031020, Csa07g052150, Csa17g028540, Csa17g054270, Csa05g014610, Csa01g006370, Csa17g028530, Csa12g069750, Csa14g030850, Csa04g050870, Csa10g016400, Csa06g025180, Csa02g033430, Csa15g003750, Csa06g001210, Csa10g040140,
Csa05g041110, Csa02g001120, Csa07g012070, Csa08g044620, Csa08g010830, Csa16g012160, Csa16g022880, Csa11g018750, Csa09g092730, Csa15g050290, Csa09g090400, Csa05g094370, Csa07g063730, Csa07g011240, Csa14g005500, Csa04g034430, Csa12g053650, Csa13g011200, Csa06g020380, Csa03g020470, Csa06g006280, Csa07g064130, Csa12g053770, Csa05g006990, Csa12g054280,
Csa18g034340, Csa11g073920, Csa11g001030, Csa10g024880, Csa14g064390, Csa07g046790, Csa06g016760, Csa16g039220, Csa07g032540, Csa20g024780, Csa09g094370, Csa09g067510, Csa10g012750, Csa15g011060, Csa04g044660, Csa14g007180, Csa13g006420, Csa04g009960, Csa06g046810, Csa13g014140, Csa20g015390, Csa11g036670, Csa03g006240, Csa19g043650, Csa01g032310,
Csa09g086570, Csa15g014200, Csa05g014600, Csa18g040650, Csa19g043530, Csa09g008790, Csa07g011820, Csa04g038080, Csa03g038290, Csa01g030790, Csa15g075610, Csa11g041250, Csa17g055770, Csa03g032490, Csa04g046840, Csa09g095260, Csa09g070510, Csa02g070870, Csa06g001340, Csa16g052680, Csa15g005600, Csa16g030410, Csa09g071200, Csa11g078700, Csa16g034550,
Csa14g024770, Csa20g008250, Csa11g092230, Csa19g026250, Csa15g016620, Csa08g015460, Csa15g010970, Csa02g075530, Csa17g010240, Csa02g071240, Csa07g004460, Csa13g016220, Csa19g024480, Csa13g011270, Csa05g086110, Csa20g078270, Csa03g028780, Csa06g043590, Csa05g080000, Csa13g008110, Csa07g050220, Csa01g030670, Csa12g016120, Csa04g028630, Csa18g018550,
Csa20g016020, Csa08g058190, Csa16g037820, Csa01g015510, Csa11g027740, Csa03g028370, Csa16g041370, Csa16g003710, Csa14g069150, Csa09g079540, Csa17g022220, Csa14g031710, Csa04g066560, Csa01g008320, Csa13g025740, Csa14g042540, Csa17g035590, Csa07g015150, Csa11g070680, Csa13g020340, Csa13g007690, Csa16g012450, Csa18g005470, Csa09g059170, Csa19g011470,
Csa17g003690, Csa14g007990, Csa05g092090, Csa14g008280, Csa07g039270, Csa04g054200, Csa07g060090, Csa03g061060, Csa16g001820, Csa03g026100, Csa10g009940, Csa03g027570, Csa00848s020, Csa14g013680, Csa10g033500, Csa10g008580, Csa14g036880, Csa13g025790, Csa02g008000, Csa03g004750, Csa01g017800, Csa04g049140, Csa03g024870, Csa05g092800, Csa01g012980,
Csa09g087340, Csa05g016530, Csa13g002710, Csa17g022320, Csa11g030680, Csa16g001760, Csa11g020280, Csa17g051860, Csa00441s060, Csa19g026230, Csa03g018610, Csa06g046850, Csa05g089520, Csa07g060080, Csa18g012530, Csa19g012830, Csa10g046660, Csa15g011080, Csa09g050040, Csa15g035960, Csa05g018470, Csa19g011540, Csa02g072080, Csa13g025800, Csa20g021940,
Csa07g001760, Csa08g042840, Csa03g019860, Csa07g037550, Csa00582s010, Csa06g040010, Csa14g038650, Csa20g079580, Csa07g054420, Csa18g030280, Csa11g053380, Csa06g043030, Csa11g032620, Csa04g046190, Csa08g001080, Csa07g001800, Csa10g020320, Csa14g048730, Csa20g057100, Csa03g058940, Csa02g075540, Csa06g016750, Csa15g011140, Csa12g001520, Csa14g014000,
Csa19g024610, Csa14g006100, Csa14g025330, Csa14g024330, Csa10g026710, Csa04g057760, Csa08g016030, Csa17g034850, Csa17g013580, Csa09g080270, Csa14g032720, Csa20g005350, Csa16g044780, Csa03g010230, Csa03g037690, Csa03g005620, Csa20g071410, Csa17g078690, Csa07g003420, Csa17g042140, Csa09g072530, Csa03g023790, Csa09g062330, Csa01g044830, Csa14g020830,
Csa14g027500, Csa14g034530, Csa07g035760, Csa12g025940, Csa08g048560, Csa03g015380, Csa20g038180, Csa11g053260, Csa13g010180, Csa07g011740, Csa03g036910, Csa17g071620, Csa01g006440, Csa04g062010, Csa15g071710, Csa16g049820, Csa04g043940, Csa01g030390, Csa15g063200, Csa12g007630, Csa16g047350, Csa19g048600, Csa16g001830, Csa20g015760, Csa17g003950,
Csa19g052230, Csa08g053420, Csa20g066750, Csa11g058810, Csa08g053820, Csa02g024880, Csa03g036260, Csa12g042460, Csa12g033930, Csa05g011530, Csa09g068920, Csa04g050880, Csa11g017880, Csa04g059360, Csa03g061830, Csa19g015560, Csa06g053250, Csa08g058100, Csa16g034240, Csa08g029790, Csa19g008000, Csa09g083910, Csa17g080590, Csa18g005480, Csa09g096020,
Csa02g068130, Csa07g011230, Csa05g035470, Csa03g038350, Csa11g037020, Csa15g071510, Csa14g001180, Csa10g039900, Csa19g013950, Csa06g031290, Csa01g041410, Csa05g091590, Csa12g081550, Csa08g014720, Csa04g034670, Csa02g058220, Csa17g048710, Csa06g022690, Csa16g050730, Csa11g033420, Csa06g002780, Csa16g048460, Csa01g011600, Csa20g002290, Csa18g022860,
Csa20g024020, Csa06g022700, Csa06g038530, Csa13g008290, Csa02g074000, Csa09g051470, Csa10g011510, Csa09g080830, Csa02g011070, Csa02g058870, Csa19g013690, Csa14g018550, Csa13g014130, Csa11g041240
